A KEGG organism pathway
Organism: Desulfovibrio falkowii (Prokaryotes > Bacteria > Thermodesulfobacteriota > Desulfovibrio)
Derived from the reference map by orthology, which does not show that the pathway is active here.
Only part of this genome's gene assignments is listed here.

## Reactions
* Glycerol => sn-Glycerol 3-phosphate. ATP + Glycerol <=> ADP + sn-Glycerol 3-phosphate (R00847, EC 2.7.1.30). Catalysed by glycerol kinase: glpK (ACF3NB_03680).

The pathway described above: Glycerolipid metabolism - Desulfovibrio falkowii
KEGG pathway dfk00561
Class: Metabolism > Lipid metabolism
